Organism: Vaccinium macrocarpon
Source: MapMan bin assignment (PLAZA 5.0)

Genes assigned to this bin (1):
- vmacro17344

MapMan bin: Solute transport > carrier-mediated transport > TOC superfamily > transport protein (NiCoT)
Identifier: 24.2.6.3
Parent bin: Solute transport > carrier-mediated transport > TOC superfamily
